A KEGG organism pathway
Organism: Astur gentilis (Northern goshawk) (Eukaryotes > Animals > Birds > Accipitriformes)
Projected from a reference pathway through KEGG orthologs, so not all of it need apply to this organism.
Only part of this genome's gene assignments is listed here.

Interactions and regulation (reference wiring, genes placed by orthology):
L-Glutamate is linked to GRM1/GRM5, GRM2 group (GRM2, GRM3, GRM4, GRM7, GRM8, 126035182 [GRM6]), GRIN3A group (GRIN3A, GRIN3B, GRIN1, GRIN2A, GRIN2B, GRIN2C, 126034873 [GRIN2D]), GRIA1 group (GRIA1, GRIA2, GRIA3, GRIA4), GRIK1 group (GRIK1, GRIK2, GRIK3, GRIK4) and SLC1A1 group (SLC1A1, SLC1A2, 126035285 [SLC1A3], 126041938 [SLC1A6]) (relation type not given).
GRM1/GRM5 activates 126035475 [GNAQ] and GNAS.
126035475 [GNAQ] activates PLCB3 group (PLCB3, PLCB1, PLCB4, PLCB2).
PLCB3 group is linked to PRKCA/PRKCB via Diacylglycerol.
GNAS activates ADCY1 group (ADCY1, ADCY2, ADCY3, ADCY5, ADCY6, ADCY7, ADCY8, ADCY9).
ADCY1 group is linked to PRKACB/126043167 [PKA] via 3',5'-Cyclic AMP.
GRM2 group activates GNB5 group (GNB5, GNAI3, GNAO1, GNB1, GNB3, GNG4, GNG5, GNG7, GNG10, GNGT2, GNG13, GNG2, GNG12, 126037804 [GNG11]).
GNB5 group inhibits ADCY2 group (ADCY1, ADCY2, ADCY3, ADCY5, ADCY6, ADCY7, ADCY8, ADCY9, GABRR3, 126046222 [GABRR], 126046224 [GABRR]).
Calcium cation/Sodium cation is linked to GRIN3A group (relation type not given).
Sodium cation is linked to GRIA1 group (relation type not given).
L-Adrenaline/L-Noradrenaline is linked to ADRA1D/ADRA1B/ADRA1A, ADRB1/ADRB2, ADRA2A group (ADRA2A, ADRA2B, ADRA2C, 126050946 [ADRA2C]) and SLC6A2 (relation type not given).
ADRA1D/ADRA1B/ADRA1A activates GNA11/126035475 [GNAQ].
GNA11/126035475 [GNAQ] activates PLCB3 group.
ADRA2A group activates GNB5 group.
GNB5 group inhibits ADCY1 group.
ADRB1/ADRB2 activates GNAS.
Sodium cation/Calcium cation is linked to GRIK1 group (relation type not given).
Histamine is linked to HRH1, HRH2/126053009 [HRH2] and HRH3/126050112 [HRH3]/126050119 [HRH3] (relation type not given).
HRH3/126050112 [HRH3]/126050119 [HRH3] activates GNB5 group.
HRH2/126053009 [HRH2] activates GNAS.
HRH1 activates GNA11/126035475 [GNAQ].
4-Aminobutanoate is linked to GABBR1/GABBR2, GABRR3 group (GABRR3, GABRA2, GABRA4, GABRA1, GABRA6, GABRA5, GABRB1, GABRB2, GABRB3, GABRD, GABRG2, GABRG3, GABRG1, GABRP, 126046222 [GABRR], 126046224 [GABRR], 126050293 [GABRA], 126050292 [GABRE], 126042691 [GABRP], 126050290 [GABRQ]) and SLC6A11/SLC6A13/126048111 [SLC6A12] (relation type not given).
GABBR1/GABBR2 activates GNB5 group.
Glycine is linked to GLRA1/GLRB/GLRA3 and SLC6A5 (relation type not given).
Cl- is linked to GLRA1/GLRB/GLRA3 (relation type not given).
ATP/ADP/UTP is linked to P2RY1 group (P2RY1, P2RY2, P2RY4, P2RY6, P2RY11, 126045831 [P2RY1]) (relation type not given).
P2RY1 group activates GNA11/126035475 [GNAQ].
ATP is linked to P2RY11 (relation type not given).
P2RY11 activates GNAS.
Acetylcholine is linked to CHRM3/CHRM5, CHRM2/CHRM4 and CHRNA4 group (CHRNA4, CHRNA7, CHRNB2, CHRNA6, 126036486 [CHRNA7], 126044062 [CHRNB4]) (relation type not given).
CHRM2/CHRM4 activates GNB5 group.
CHRM3/CHRM5 activates GNA11/126035475 [GNAQ].
ADP/UDP-glucose is linked to P2RY13/P2RY12/P2RY14 (relation type not given).
P2RY13/P2RY12/P2RY14 activates GNB5 group.
ATP is linked to P2RX1 group (P2RX1, P2RX3, P2RX4, P2RX5, P2RX6) (relation type not given).
ATP is linked to ADORA1/126051970 [ADORA3]/126051971 [ADORA3] (relation type not given).
ADORA1/126051970 [ADORA3]/126051971 [ADORA3] activates GNAS.
Adenosine is linked to ADORA2A/ADORA2B (relation type not given).
ADORA2A/ADORA2B activates GNB5 group.
Sodium cation/Calcium cation is linked to P2RX1 group (relation type not given).
ACHE is linked to CHAT via Choline.
CHAT is linked to SLC18A3 via Acetylcholine.
Sodium cation/Calcium cation is linked to CHRNA4 group (relation type not given).
POMC activates MC3R/MC4R.
MC3R/MC4R activates GNAS.
ATP is linked to SLC17A9 (relation type not given).
Dopamine is linked to DRD1, DRD5/126042477 [DRD5]/126051387 [DRD5] and DRD2/DRD3/DRD4 (relation type not given).
DRD1 activates 126035475 [GNAQ].
DRD2/DRD3/DRD4 activates GNB5 group.
GNB5 group inhibits ADCY5.
DRD5/126042477 [DRD5]/126051387 [DRD5] activates GNAL/GNAS.
GNAL/GNAS activates ADCY5.
ADCY5 is linked to PRKACB/126043167 [PKA] via 3',5'-Cyclic AMP.
AGRP inhibits MC3R/MC4R.
POMC activates OPRD1 group (OPRD1, OPRK1, OPRL1, OPRM1).
OPRD1 group activates GNB5 group.
PDYN activates OPRD1 group.
PENK activates OPRD1 group.
PNOC activates OPRD1 group.
TAC1 activates TACR1.
TACR1 activates GNA11/126035475 [GNAQ].
Serotonin is linked to HTR2B/HTR2A/HTR2C, HTR4 group (HTR4, HTR6, HTR7, 126053289 [HTR7]), HTR1A group (HTR1A, HTR1E, HTR1B, HTR1D, HTR1F, HTR5A, 126044193 [HTR5]), 126038124 [HTR3] and SLC6A4 (relation type not given).
HTR1A group activates GNB5 group.
HTR4 group activates GNAS.
HTR2B/HTR2A/HTR2C activates GNA11/126035475 [GNAQ].
TAC1 activates TACR2.
TACR2 activates GNA11/126035475 [GNAQ].
TACR3 activates GNA11/126035475 [GNAQ].
Sodium cation is linked to 126038124 [HTR3] (relation type not given).

Genes:
CHAT (126042523): choline O-acetyltransferase [K00623; EC 2.3.1.6]
ACHE (126034658): acetylcholinesterase [K01049; EC 3.1.1.7]
PRKCA (126043361): protein kinase C alpha type isoform X1 [K02677; EC 2.7.11.13]
CHRM2 (126047899): muscarinic acetylcholine receptor M2 isoform X1 [K04130]
CHRM3 (126051551): muscarinic acetylcholine receptor M3 [K04131]
CHRM4 (126049449): muscarinic acetylcholine receptor M4 isoform X1 [K04132]
CHRM5 (126049209): muscarinic acetylcholine receptor M5 [K04133]
ADRA1A (126051557): alpha-1A adrenergic receptor [K04135]
ADRA1B (126050801): alpha-1B adrenergic receptor [K04136]
ADRA1D (126034173): alpha-1D adrenergic receptor [K04137]
ADRA2A (126042751): LOW QUALITY PROTEIN: alpha-2A adrenergic receptor [K04138]
ADRA2B (126051629): alpha-2B adrenergic receptor [K04139]
ADRA2C (126033938): alpha-2C adrenergic receptor [K04140]
126050946: alpha-2C adrenergic receptor-like [K04140]
ADRB1 (126043249): beta-1 adrenergic receptor isoform X1 [K04141]
ADRB2 (126051149): beta-2 adrenergic receptor isoform X1 [K04142]
DRD1 (126050823): D(1A) dopamine receptor [K04144]
DRD2 (126038192): D(2) dopamine receptor [K04145]
DRD3 (126049109): D(3) dopamine receptor [K04146]
DRD4 (126047521): D(4) dopamine receptor [K04147]
HRH1 (126049698): histamine H1 receptor [K04149]
HRH2 (126050979): histamine H2 receptor [K04150]
126053009: octopamine receptor-like [K04150]
HRH3 (126045461): histamine H3 receptor [K04151]
126050112: histamine H3 receptor-like [K04151]
126050119: histamine H3 receptor-like [K04151]
HTR1A (126036067): 5-hydroxytryptamine receptor 1A [K04153]
HTR1E (126046067): 5-hydroxytryptamine receptor 1E [K04153]
HTR1B (126046129): 5-hydroxytryptamine receptor 1B [K04153]
HTR1D (126047408): 5-hydroxytryptamine receptor 1D [K04153]
HTR1F (126049039): 5-hydroxytryptamine receptor 1F [K04153]
HTR2B (126039860): 5-hydroxytryptamine receptor 2B [K04157]
HTR2A (126045251): 5-hydroxytryptamine receptor 2A [K04157]
HTR2C (126050095): 5-hydroxytryptamine receptor 2C [K04157]
HTR4 (126050804): 5-hydroxytryptamine receptor 4 isoform X1 [K04160]
HTR5A (126037879): 5-hydroxytryptamine receptor 5A [K04161]
126044193: 5-hydroxytryptamine receptor 5A-like [K04161]
HTR6 (126040912): 5-hydroxytryptamine receptor 6 [K04162]
HTR7 (126042479): 5-hydroxytryptamine receptor 7 isoform X1 [K04163]
126053289: 5-hydroxytryptamine receptor 7-like [K04163]
MC3R (126045734): melanocortin receptor 3 [K04201]
MC4R (126048618): melanocortin receptor 4 isoform X1 [K04202]
OPRD1 (126046973): delta-type opioid receptor [K04213]
OPRK1 (126046383): kappa-type opioid receptor [K04214]
OPRM1 (126038881): mu-type opioid receptor isoform X1 [K04215]
OPRL1 (126045494): nociceptin receptor isoform X1 [K04216]
TACR1 (126051737): substance-P receptor [K04222]
TACR2 (126042627): substance-K receptor [K04223]
TACR3 (126045017): neuromedin-K receptor isoform X1 [K04224]
ADORA1 (126052113): adenosine receptor A1 [K04265]
ADORA2A (126041399): adenosine receptor A2a isoform X1 [K04266]
ADORA2B (126039976): adenosine receptor A2b [K04267]
126051970: adenosine receptor A3-like [K04268]
126051971: adenosine receptor A3-like isoform X1 [K04268]
P2RY2 (126048244): P2Y purinoceptor 2 [K04269]
P2RY1 (126039256): P2Y purinoceptor 1 [K04270]
126045831: P2Y purinoceptor 1-like [K04270]
P2RY4 (126050189): P2Y purinoceptor 4 [K04271]
P2RY6 (126048246): P2Y purinoceptor 6 [K04272]
P2RY12 (126039934): P2Y purinoceptor 12 [K04298]
P2RY14 (126039935): P2Y purinoceptor 14 [K04299]
PRKACB (126042137): cAMP-dependent protein kinase catalytic subunit beta isoform X1 [K04345; EC 2.7.11.11]
126043167: cAMP-dependent protein kinase catalytic subunit alpha isoform X1 [K04345; EC 2.7.11.11]
GNG12 (126042225): guanine nucleotide-binding protein G(I)/G(S)/G(O) subunit gamma-12 [K04347]
GNAO1 (126040295): guanine nucleotide-binding protein G(o) subunit alpha [K04534]
GNB1 (126045246): guanine nucleotide-binding protein G(I)/G(S)/G(T) subunit beta-1 [K04536]
GNB5 (126043792): guanine nucleotide-binding protein subunit beta-5 [K04539]
GNG4 (126051832): guanine nucleotide-binding protein G(I)/G(S)/G(O) subunit gamma-4 [K04541]
GNG5 (126042144): guanine nucleotide-binding protein G(I)/G(S)/G(O) subunit gamma-5 [K04542]
GNG7 (126041729): guanine nucleotide-binding protein G(I)/G(S)/G(O) subunit gamma-7 [K04543]
GNG10 (126036419): guanine nucleotide-binding protein G(I)/G(S)/G(O) subunit gamma-10 [K04545]
126037804: guanine nucleotide-binding protein G(I)/G(S)/G(O) subunit gamma-11 [K04546]
GNG13 (126034028): guanine nucleotide-binding protein G(I)/G(S)/G(O) subunit gamma-13 [K04547]
GNGT2 (126038348): guanine nucleotide-binding protein G(I)/G(S)/G(O) subunit gamma-T2 [K04549]
GRM1 (126038614): metabotropic glutamate receptor 1 isoform X1 [K04603]
GRM5 (126048428): metabotropic glutamate receptor 5 isoform X1 [K04604]
GRM2 (126049884): metabotropic glutamate receptor 2 isoform X1 [K04605]
GRM3 (126044428): metabotropic glutamate receptor 3 [K04606]
GRM4 (126052286): metabotropic glutamate receptor 4 isoform X1 [K04607]
126035182: metabotropic glutamate receptor 6-like [K04608]
GRM7 (126049863): metabotropic glutamate receptor 7 [K04609]
GRM8 (126044472): metabotropic glutamate receptor 8 isoform X1 [K04610]
GABBR1 (126034901): gamma-aminobutyric acid type B receptor subunit 1 isoform X1 [K04615]
GABBR2 (126051316): gamma-aminobutyric acid type B receptor subunit 2 isoform X1 [K04615]
GNAI3 (126052241): guanine nucleotide-binding protein G(i) subunit alpha-3 [K04630]
GNAS (126045341): guanine nucleotide-binding protein G(s) subunit alpha [K04632]
GNAL (126051274): guanine nucleotide-binding protein G(olf) subunit alpha [K04633]
126035475: guanine nucleotide-binding protein G(q) subunit alpha isoform X1 [K04634]
GNA11 (126041819): guanine nucleotide-binding protein subunit alpha-11 [K04635]
CHRNA4 (126045434): neuronal acetylcholine receptor subunit alpha-4 isoform X1 [K04806]
CHRNA6 (126036489): neuronal acetylcholine receptor subunit alpha-6 isoform X1 [K04808]
126036486: neuronal acetylcholine receptor subunit alpha-7-like isoform X1 [K04809]
CHRNA7 (126043962): CHRNA7-FAM7A fusion protein [K04809]
CHRNB2 (126041095): neuronal acetylcholine receptor subunit beta-2 [K04813]
126044062: neuronal acetylcholine receptor subunit beta-4 [K04815]
126038124: 5-hydroxytryptamine receptor 3 [K04819]
SLC6A2 (126040652): solute carrier family 6 (neurotransmitter transporter, noradrenalin) member 2 [K05035]
SLC6A4 (126039376): sodium-dependent serotonin transporter [K05037]
SLC6A5 (126047315): sodium- and chloride-dependent glycine transporter 2 [K05038]
SLC6A11 (126049716): solute carrier family 6 (neurotransmitter transporter, GABA) member 11 [K05044]
126048111: solute carrier family 6 (neurotransmitter transporter, betaine/GABA) member 12 [K05045]
SLC6A13 (126048110): solute carrier family 6 (neurotransmitter transporter, GABA) member 13 [K05046]
GABRA2 (126035277): gamma-aminobutyric acid receptor subunit alpha-2 [K05175]
GABRA4 (126035349): gamma-aminobutyric acid receptor subunit alpha-4 [K05175]
126050293: gamma-aminobutyric acid receptor subunit alpha-3 isoform X1 [K05175]
GABRA1 (126050869): gamma-aminobutyric acid receptor subunit alpha-1 isoform X1 [K05175]
GABRA6 (126050870): gamma-aminobutyric acid receptor subunit alpha-6 isoform X1 [K05175]
GABRA5 (126052930): gamma-aminobutyric acid receptor subunit alpha-5 [K05175]
GABRB1 (126035346): gamma-aminobutyric acid receptor subunit beta-1 [K05181]
GABRB2 (126050802): gamma-aminobutyric acid receptor subunit beta-2 isoform X1 [K05181]
GABRB3 (126052928): gamma-aminobutyric acid receptor subunit beta-3 isoform X1 [K05181]
GABRD (126038372): gamma-aminobutyric acid receptor subunit delta isoform X1 [K05184]
126050292: gamma-aminobutyric acid receptor subunit gamma-4 [K05185]
GABRG2 (126050866): gamma-aminobutyric acid receptor subunit gamma-2 isoform X1 [K05186]
GABRG3 (126052929): gamma-aminobutyric acid receptor subunit gamma-3 [K05186]
GABRG1 (126053059): gamma-aminobutyric acid receptor subunit gamma-1 [K05186]
126042691: gamma-aminobutyric acid receptor subunit pi-like isoform X1 [K05189]
GABRP (126050871): gamma-aminobutyric acid receptor subunit pi [K05189]
126046222: gamma-aminobutyric acid receptor subunit rho-2 [K05190]
126046224: gamma-aminobutyric acid receptor subunit rho-1 [K05190]
GABRR3 (126048860): gamma-aminobutyric acid receptor subunit rho-3 isoform X1 [K05190]
126050290: gamma-aminobutyric acid receptor subunit beta-4 isoform X1 [K05192]
GLRA1 (126050831): glycine receptor subunit alpha-1 [K05193]
GLRA3 (126036357): glycine receptor subunit alpha-3 isoform X1 [K05195]
GLRB (126052728): glycine receptor subunit beta isoform X1 [K05196]
GRIA1 (126051011): glutamate receptor 1 isoform X1 [K05197]
GRIA2 (126052629): glutamate receptor 2 isoform X1 [K05198]
GRIA3 (126050338): glutamate receptor 3 isoform X1 [K05199]
GRIA4 (126048413): glutamate receptor 4 isoform X1 [K05200]
GRIK1 (126053217): glutamate receptor ionotropic, kainate 1 isoform X1 [K05201]
GRIK2 (126046213): glutamate receptor ionotropic, kainate 2 [K05202]
GRIK3 (126046935): glutamate receptor ionotropic, kainate 3 isoform X1 [K05203]
GRIK4 (126038480): glutamate receptor ionotropic, kainate 4 isoform X1 [K05204]
GRIN1 (126052514): glutamate receptor ionotropic, NMDA 1 isoform X1 [K05208]
GRIN2A (126053360): glutamate receptor ionotropic, NMDA 2A isoform X1 [K05209]
GRIN2B (126034414): glutamate receptor ionotropic, NMDA 2B [K05210]
GRIN2C (126044090): glutamate receptor ionotropic, NMDA 2C [K05211]
126034873: glutamate receptor ionotropic, NMDA 2D-like [K05212]
GRIN3A (126036404): glutamate receptor ionotropic, NMDA 3A isoform X1 [K05213]
GRIN3B (126041736): glutamate receptor ionotropic, NMDA 3B [K05214]
P2RX1 (126039214): P2X purinoceptor 1 isoform X1 [K05215]
P2RX3 (126046983): P2X purinoceptor 3 isoform X1 [K05217]
P2RX4 (126041145): P2X purinoceptor 4 isoform X1 [K05218]
P2RX5 (126039613): P2X purinoceptor 5 isoform X1 [K05219]
P2RX6 (126040900): P2X purinoceptor 6 isoform X1 [K05221]
POMC (126046394): pro-opiomelanocortin [K05228]
AGRP (126040263): agouti related protein [K05231]
TAC1 (126037723): protachykinin-1 isoform X1 [K05239]
SLC1A1 (126036281): solute carrier family 1 (neuronal/epithelial high affinity glutamate transporter), member 1 [K05612]
SLC1A2 (126049370): solute carrier family 1 (glial high affinity glutamate transporter), member 2 [K05613]
126035285: excitatory amino acid transporter 1-like [K05614]
126041938: solute carrier family 1 (high affinity glutamate/aspartate transporter), member 6 [K05617]
DRD5 (126035780): D(1B) dopamine receptor [K05840]
126042477: D(1)-like dopamine receptor [K05840]
126051387: D(1) dopamine receptor-like [K05840]
PLCB3 (126034086): LOW QUALITY PROTEIN: 1-phosphatidylinositol 4,5-bisphosphate phosphodiesterase beta-3 [K05858; EC 3.1.4.11]
PLCB1 (126038741): 1-phosphatidylinositol 4,5-bisphosphate phosphodiesterase beta-1 isoform X1 [K05858; EC 3.1.4.11]
PLCB4 (126038742): 1-phosphatidylinositol 4,5-bisphosphate phosphodiesterase beta-4 isoform X1 [K05858; EC 3.1.4.11]
PLCB2 (126047421): 1-phosphatidylinositol 4,5-bisphosphate phosphodiesterase beta-2 isoform X1 [K05858; EC 3.1.4.11]
GNB3 (126049050): guanine nucleotide-binding protein G(I)/G(S)/G(T) subunit beta-3 [K07825]
GNG2 (126050717): guanine nucleotide-binding protein G(I)/G(S)/G(O) subunit gamma-2 [K07826]
ADCY1 (126048595): adenylate cyclase type 1 [K08041; EC 4.6.1.1]
ADCY2 (126048732): adenylate cyclase type 2 isoform X1 [K08042; EC 4.6.1.1]
ADCY3 (126046636): adenylate cyclase type 3 [K08043; EC 4.6.1.1]
ADCY5 (126040015): adenylate cyclase type 5 [K08045; EC 4.6.1.1]
ADCY6 (126046312): adenylate cyclase type 6 [K08046; EC 4.6.1.1]
ADCY7 (126041284): adenylate cyclase type 7 isoform X1 [K08047; EC 4.6.1.1]
ADCY8 (126050151): adenylate cyclase type 8 isoform X1 [K08048; EC 4.6.1.1]
ADCY9 (126033989): adenylate cyclase type 9 isoform X1 [K08049; EC 4.6.1.1]
P2RY11 (126043182): P2Y purinoceptor 11 [K08387]
P2RY13 (126039933): P2Y purinoceptor 13 [K08388]
SLC17A9 (126045748): MFS transporter, ACS family, solute carrier family 17 (sodium-dependent inorganic phosphate cotransporter), member 9 [K12303]
SLC18A3 (126042528): MFS transporter, DHA1 family, solute carrier family 18 (vesicular acetylcholine transporter), member A3 [K14636]
PDYN (126045872): proenkephalin-B [K15840]
PENK (126047319): proenkephalin-A [K18832]
PRKCB (126034325): protein kinase C beta type isoform X1 [K19662; EC 2.7.11.13]
PNOC (126046641): prepronociceptin [K25696]

Name of this pathway: Neuroactive ligand signaling - Astur gentilis (Northern goshawk)
KEGG pathway agen04082
Class: Environmental Information Processing > Signaling molecules and interaction
